Menaquinone biosynthesis in Variovorax guangxiensis

Class: Quinol/quinone metabolism. Proteins placed by automatic annotation (unreviewed entries).

Sub-pathway: menaquinol from 1,4-dihydroxy-2-naphthoate
Step 2 of 2: demethylmenaquinone methyltransferase (EC 2.1.1.163); 2-methoxy-6-polyprenyl-1,4-benzoquinol methylase (EC 2.1.1.201). Genes: ubiE (GGD71_006649, A0A3S0XD68), ubiE (EAH82_06260, A0A502DVQ3), ubiE (EAH82_03950, A0A502E2I5)
  a 2-demethylmenaquinol + S-adenosyl-L-methionine = a menaquinol + S-adenosyl-L-homocysteine + H(+) [RHEA:42640]
  a 2-methoxy-6-(all-trans-polyprenyl)benzene-1,4-diol + S-adenosyl-L-methionine = a 5-methoxy-2-methyl-3-(all-trans-polyprenyl)benzene-1,4-diol + S-adenosyl-L-homocysteine + H(+) [RHEA:28286]
